RNA polymerase - Oleispira antarctica
KEGG pathway oai03020
Organism: Oleispira antarctica (Prokaryotes > Bacteria > other Gammaproteobacteria > Oleispira)
Derived from the reference map by orthology, which does not show that the pathway is active here.
Class: Genetic Information Processing > Transcription

[Genes]
  rpoB (OLEAN_C02370): DNA-directed RNA polymerase subunit beta [K03043; EC 2.7.7.6]
  rpoC (OLEAN_C02380): DNA-directed RNA polymerase subunit beta\' [K03046; EC 2.7.7.6]
  rpoA (OLEAN_C02690): DNA-directed RNA polymerase alpha subunit [K03040; EC 2.7.7.6]
  rpoZ (OLEAN_C38600): DNA-directed RNA polymerase subunit omega [K03060; EC 2.7.7.6]
